cardiolipin biosynthesis III

Organism: Yersinia pestis CO92
Source: YPES214092Cyc 21.5 (computationally predicted pathway/genome database)

Steps:
1. a CDP-diacylglycerol + sn-glycerol 3-phosphate => CMP + 1-(3-sn-phosphatidyl)-sn-glycerol 3-phosphate + H+ (EC 2.7.8.5; PHOSPHAGLYPSYN-RXN)
   enzyme: phosphatidylglycerophosphate synthetase, encoded by pgsA (YPO1867)
2. 1-(3-sn-phosphatidyl)-sn-glycerol 3-phosphate + H2O => an L-1-phosphatidyl-sn-glycerol + phosphate (EC 3.1.3.27; PGPPHOSPHA-RXN)
   enzyme: phosphatidylglycerophosphatase B, encoded by pgpB (YPO2223)
   enzyme: phosphatidylglycerophosphatase A, encoded by pgpA (YPO3179)
3. an L-1-phosphatidyl-sn-glycerol + an L-1-phosphatidylethanolamine => a cardiolipin + ethanolamine (EC 2.7.8.41; RXN0-7012)
   enzyme: cardiolipin synthetase, encoded by cls (YPO2188)

Genes (4): pgsA, pgpB, pgpA, cls

Identifier: PWY0-1545
Pathway class: Cardiolipin Biosynthesis
Part of: phospholipid biosynthesis I
Linked pathways: a CDP-diacylglycerol -> CDP-diacylglycerol biosynthesis I; an L-1-phosphatidylethanolamine -> phosphatidylethanolamine biosynthesis I
Evidence: computational
